Gut microbiome atlas model msp_0958: Amino sugar and nucleotide sugar metabolism
Organism: unclassified Flavonifractor (metagenomic species pangenome msp_0958)
11 reactions.
The model file names no subsystems; reactions are grouped by the subsystem or pathway that their identifiers have in BiGG, VMH, KEGG or MetaCyc, so a group may be only a fragment of its pathway.

reaction | equation | compartment | EC | gene rule | PMID
Hexosaminidase | H2O + Chitobiose -> 2 N-Acetyl-D-glucosamine | cytosol | 3.2.1.52 | - | -
N-Acetyl-D-glucosamine-6-phosphate amidohydrolase | H2O + N-Acetyl-D-glucosamine 6-phosphate -> Acetate + D-Glucosamine phosphate | cytosol | 3.5.1.25 | - | -
D-Glucosamine-6-phosphate ketol-isomerase(deaminating) | H2O + D-Glucosamine phosphate <-> NH3 + D-fructose-6-phosphate | cytosol | 3.5.99.6 | - | -
D-Glucosamine 1-phosphate 1,6-phosphomutase | D-Glucosamine1-phosphate <-> D-Glucosamine phosphate | cytosol | 5.4.2.10, 5.4.2.2 | - | -
Acetyl-CoA:D-glucosamine-1-phosphate N-acetyltransferase | Acetyl-CoA + D-Glucosamine1-phosphate -> CoA + H+ + N-Acetyl-D-glucosamine1-phosphate | cytosol | 2.3.1.157, 2.3.1.4 | - | -
UTP:N-acetyl-alpha-D-glucosamine-1-phosphate uridylyltransferase | UTP + N-Acetyl-D-glucosamine1-phosphate <-> PPi + UDP-N-acetylglucosamine | cytosol | 2.7.7.23 | - | -
UDP-N-acetyl-D-glucosamine 2-epimerase | UDP-N-acetylglucosamine <-> UDP-N-acetyl-D-mannosamine | cytosol | 5.1.3.14 | - | -
rxn01953 | H2O + UDP-N-acetyl-D-mannosamine -> UDP + N-Acetyl-D-mannosamine | cytosol | 3.1.4.-, 5.1.3.14 | - | -
Phosphoenolpyruvate:UDP-N-acetyl-D-glucosamine | UDP-N-acetylglucosamine + Phosphoenolpyruvate <-> Phosphate + H+ + UDP-N-acetylglucosamine enolpyruvate | cytosol | 2.5.1.7 | - | -
UDP-N-acetylmuramate:NADP+ oxidoreductase | NADH + H+ + UDP-N-acetylglucosamine enolpyruvate -> NAD + UDP-MurNAc | cytosol | 1.1.1.158 | - | -
UDP-N-acetylmuramate:NADP+ oxidoreductase | NADPH + H+ + UDP-N-acetylglucosamine enolpyruvate -> NADP + UDP-MurNAc | cytosol | 1.1.1.158 | - | -